L-isoleucine biosynthesis in [Clostridium] ultunense Esp

Class: Amino-acid biosynthesis. Proteins placed by automatic annotation (unreviewed entries).

Sub-pathway: L-isoleucine from 2-oxobutanoate
Step 3 of 4: dihydroxy-acid dehydratase (EC 4.2.1.9). Genes: ilvD (CUESP1_0529, M1ZGM3)
  (2R,3R)-2,3-dihydroxy-3-methylpentanoate = (S)-3-methyl-2-oxopentanoate + H2O [RHEA:27694]
  (2R)-2,3-dihydroxy-3-methylbutanoate = 3-methyl-2-oxobutanoate + H2O [RHEA:24809]
